Organism: Phyllostachys heterocycla
Source: PlantRegMap (part 2 of 2)
Method: promoter scan with the factor's binding motif, no further support

Genes with the motif in their promoter, continued:
PH01001001G0170 PH01001005G0670 PH01001006G0150 PH01001006G0260 PH01001006G0470 PH01001006G0590 PH01001007G0090 PH01001009G0700 PH01001010G0220 PH01001011G0070 PH01001013G0450 PH01001016G0490 PH01001017G0380 PH01001018G0390 PH01001019G0530 PH01001020G0340 PH01001023G0040 PH01001024G0420 PH01001027G0090 PH01001027G0140 PH01001028G0030 PH01001028G0080 PH01001030G0310 PH01001032G0370 PH01001033G0070
PH01001037G0100 PH01001038G0160 PH01001038G0480 PH01001038G0490 PH01001038G0550 PH01001042G0370 PH01001042G0380 PH01001042G0390 PH01001042G0430 PH01001044G0430 PH01001046G0310 PH01001047G0100 PH01001047G0120 PH01001050G0360 PH01001052G0350 PH01001053G0240 PH01001054G0500 PH01001054G0640 PH01001055G0590 PH01001056G0180 PH01001056G0300 PH01001056G0530 PH01001056G0690 PH01001057G0020 PH01001058G0510
PH01001059G0270 PH01001059G0350 PH01001060G0120 PH01001060G0220 PH01001065G0020 PH01001065G0050 PH01001065G0270 PH01001066G0400 PH01001070G0010 PH01001071G0280 PH01001074G0390 PH01001074G0410 PH01001075G0390 PH01001075G0530 PH01001080G0230 PH01001081G0360 PH01001082G0250 PH01001083G0060 PH01001083G0430 PH01001086G0140 PH01001086G0260 PH01001088G0490 PH01001088G0510 PH01001092G0280 PH01001094G0220
PH01001095G0280 PH01001098G0440 PH01001099G0510 PH01001100G0140 PH01001100G0170 PH01001101G0120 PH01001102G0470 PH01001103G0240 PH01001104G0260 PH01001104G0450 PH01001105G0210 PH01001106G0060 PH01001108G0520 PH01001109G0280 PH01001109G0290 PH01001109G0630 PH01001110G0400 PH01001112G0050 PH01001112G0650 PH01001114G0100 PH01001116G0330 PH01001116G0500 PH01001120G0120 PH01001120G0450 PH01001121G0140
PH01001122G0490 PH01001123G0170 PH01001125G0060 PH01001125G0500 PH01001127G0180 PH01001127G0210 PH01001127G0450 PH01001134G0580 PH01001135G0280 PH01001138G0130 PH01001138G0210 PH01001139G0250 PH01001142G0170 PH01001143G0430 PH01001146G0220 PH01001146G0270 PH01001150G0090 PH01001152G0430 PH01001153G0030 PH01001153G0300 PH01001153G0580 PH01001154G0250 PH01001154G0260 PH01001155G0480 PH01001155G0540
PH01001157G0340 PH01001159G0360 PH01001160G0450 PH01001162G0250 PH01001162G0350 PH01001163G0190 PH01001165G0440 PH01001166G0090 PH01001166G0340 PH01001168G0540 PH01001169G0110 PH01001169G0230 PH01001169G0670 PH01001170G0300 PH01001170G0330 PH01001174G0220 PH01001177G0520 PH01001177G0570 PH01001181G0020 PH01001182G0030 PH01001182G0180 PH01001183G0420 PH01001184G0170 PH01001184G0450 PH01001184G0580
PH01001186G0080 PH01001186G0310 PH01001191G0150 PH01001191G0420 PH01001191G0550 PH01001197G0030 PH01001197G0140 PH01001201G0480 PH01001202G0260 PH01001202G0360 PH01001206G0420 PH01001206G0610 PH01001206G0640 PH01001207G0140 PH01001208G0150 PH01001208G0480 PH01001210G0070 PH01001212G0370 PH01001213G0550 PH01001214G0050 PH01001214G0260 PH01001214G0300 PH01001214G0450 PH01001214G0460 PH01001215G0210
PH01001215G0370 PH01001215G0380 PH01001215G0410 PH01001218G0130 PH01001219G0400 PH01001221G0140 PH01001222G0410 PH01001224G0340 PH01001224G0510 PH01001224G0600 PH01001227G0540 PH01001228G0110 PH01001229G0460 PH01001231G0470 PH01001232G0160 PH01001232G0250 PH01001232G0320 PH01001233G0060 PH01001234G0300 PH01001234G0370 PH01001235G0120 PH01001235G0140 PH01001235G0180 PH01001235G0510 PH01001237G0010
PH01001237G0070 PH01001237G0340 PH01001238G0150 PH01001239G0230 PH01001239G0490 PH01001239G0580 PH01001240G0030 PH01001240G0390 PH01001246G0080 PH01001246G0310 PH01001246G0430 PH01001246G0640 PH01001248G0220 PH01001255G0360 PH01001258G0350 PH01001259G0160 PH01001259G0190 PH01001260G0210 PH01001260G0230 PH01001260G0320 PH01001261G0140 PH01001261G0560 PH01001262G0080 PH01001262G0410 PH01001269G0190
PH01001269G0300 PH01001269G0350 PH01001269G0430 PH01001274G0130 PH01001274G0540 PH01001279G0250 PH01001281G0070 PH01001281G0100 PH01001281G0290 PH01001281G0400 PH01001283G0360 PH01001285G0430 PH01001288G0100 PH01001289G0520 PH01001291G0360 PH01001293G0250 PH01001294G0180 PH01001294G0500 PH01001294G0510 PH01001295G0450 PH01001296G0500 PH01001298G0150 PH01001299G0200 PH01001300G0390 PH01001305G0030
PH01001307G0310 PH01001308G0070 PH01001308G0210 PH01001311G0510 PH01001317G0160 PH01001318G0390 PH01001319G0100 PH01001319G0510 PH01001321G0350 PH01001326G0210 PH01001326G0560 PH01001327G0480 PH01001328G0270 PH01001328G0610 PH01001332G0120 PH01001333G0120 PH01001333G0220 PH01001338G0010 PH01001338G0100 PH01001339G0170 PH01001342G0420 PH01001343G0210 PH01001343G0230 PH01001343G0300 PH01001343G0490
PH01001344G0010 PH01001346G0370 PH01001354G0290 PH01001355G0310 PH01001355G0320 PH01001357G0010 PH01001359G0130 PH01001363G0470 PH01001364G0420 PH01001367G0390 PH01001369G0070 PH01001369G0320 PH01001370G0050 PH01001370G0090 PH01001375G0470 PH01001376G0250 PH01001376G0360 PH01001377G0110 PH01001377G0120 PH01001377G0320 PH01001377G0330 PH01001378G0060 PH01001382G0040 PH01001382G0160 PH01001382G0430
PH01001385G0300 PH01001385G0420 PH01001385G0460 PH01001387G0440 PH01001391G0160 PH01001391G0320 PH01001391G0440 PH01001392G0440 PH01001395G0030 PH01001398G0360 PH01001400G0020 PH01001400G0040 PH01001406G0160 PH01001406G0410 PH01001410G0220 PH01001411G0130 PH01001415G0290 PH01001421G0290 PH01001423G0420 PH01001425G0020 PH01001437G0160 PH01001437G0370 PH01001438G0420 PH01001440G0110 PH01001440G0150
PH01001441G0480 PH01001445G0360 PH01001446G0050 PH01001446G0440 PH01001447G0440 PH01001448G0160 PH01001450G0190 PH01001452G0160 PH01001452G0310 PH01001453G0010 PH01001453G0310 PH01001454G0120 PH01001455G0070 PH01001456G0060 PH01001457G0010 PH01001459G0310 PH01001461G0400 PH01001463G0130 PH01001463G0180 PH01001464G0430 PH01001465G0060 PH01001470G0110 PH01001472G0200 PH01001472G0290 PH01001473G0280
PH01001478G0020 PH01001478G0220 PH01001483G0050 PH01001484G0280 PH01001487G0280 PH01001487G0410 PH01001488G0340 PH01001489G0370 PH01001491G0060 PH01001492G0110 PH01001492G0340 PH01001493G0160 PH01001493G0340 PH01001494G0060 PH01001494G0280 PH01001496G0260 PH01001496G0470 PH01001498G0120 PH01001502G0010 PH01001504G0340 PH01001506G0200 PH01001509G0200 PH01001510G0340 PH01001511G0140 PH01001513G0020
PH01001513G0120 PH01001514G0070 PH01001515G0120 PH01001519G0020 PH01001519G0090 PH01001519G0150 PH01001520G0060 PH01001521G0030 PH01001522G0110 PH01001523G0230 PH01001525G0180 PH01001527G0240 PH01001528G0240 PH01001529G0090 PH01001531G0200 PH01001532G0380 PH01001533G0340 PH01001535G0080 PH01001535G0570 PH01001536G0090 PH01001537G0050 PH01001537G0330 PH01001537G0340 PH01001539G0060 PH01001539G0130
PH01001541G0340 PH01001543G0120 PH01001543G0160 PH01001544G0200 PH01001544G0210 PH01001544G0370 PH01001547G0180 PH01001548G0360 PH01001556G0100 PH01001557G0130 PH01001557G0320 PH01001559G0180 PH01001559G0380 PH01001565G0340 PH01001566G0150 PH01001570G0270 PH01001571G0220 PH01001572G0220 PH01001572G0300 PH01001573G0110 PH01001573G0480 PH01001573G0550 PH01001577G0100 PH01001578G0280 PH01001579G0330
PH01001579G0460 PH01001580G0340 PH01001584G0340 PH01001587G0250 PH01001587G0260 PH01001587G0530 PH01001590G0100 PH01001590G0290 PH01001592G0110 PH01001592G0390 PH01001592G0470 PH01001599G0330 PH01001601G0450 PH01001602G0160 PH01001603G0100 PH01001603G0360 PH01001603G0400 PH01001604G0080 PH01001605G0020 PH01001605G0090 PH01001605G0150 PH01001607G0170 PH01001607G0220 PH01001608G0180 PH01001608G0220
PH01001608G0280 PH01001610G0110 PH01001615G0050 PH01001615G0130 PH01001617G0220 PH01001618G0260 PH01001619G0110 PH01001619G0520 PH01001620G0250 PH01001622G0130 PH01001624G0030 PH01001624G0040 PH01001625G0290 PH01001634G0120 PH01001634G0130 PH01001634G0310 PH01001638G0130 PH01001641G0200 PH01001642G0360 PH01001643G0420 PH01001647G0020 PH01001650G0070 PH01001650G0340 PH01001653G0200 PH01001655G0060
PH01001655G0100 PH01001655G0240 PH01001655G0460 PH01001660G0260 PH01001663G0170 PH01001669G0130 PH01001672G0220 PH01001672G0340 PH01001672G0380 PH01001673G0110 PH01001675G0090 PH01001675G0140 PH01001676G0170 PH01001678G0350 PH01001682G0080 PH01001683G0040 PH01001683G0270 PH01001684G0420 PH01001686G0150 PH01001686G0510 PH01001688G0180 PH01001688G0300 PH01001688G0310 PH01001688G0440 PH01001689G0190
PH01001701G0090 PH01001705G0320 PH01001713G0140 PH01001713G0450 PH01001715G0080 PH01001720G0320 PH01001722G0030 PH01001722G0270 PH01001723G0400 PH01001725G0180 PH01001725G0370 PH01001726G0080 PH01001727G0210 PH01001729G0300 PH01001731G0460 PH01001737G0050 PH01001737G0120 PH01001739G0180 PH01001743G0120 PH01001744G0150 PH01001744G0340 PH01001746G0130 PH01001748G0240 PH01001751G0210 PH01001755G0220
PH01001756G0240 PH01001757G0260 PH01001757G0270 PH01001759G0140 PH01001759G0150 PH01001760G0220 PH01001763G0380 PH01001769G0230 PH01001773G0140 PH01001775G0220 PH01001779G0350 PH01001782G0440 PH01001783G0150 PH01001784G0070 PH01001784G0250 PH01001785G0100 PH01001785G0160 PH01001789G0300 PH01001795G0410 PH01001796G0260 PH01001797G0450 PH01001798G0090 PH01001798G0110 PH01001799G0020 PH01001800G0090
PH01001804G0110 PH01001806G0020 PH01001806G0160 PH01001806G0200 PH01001809G0330 PH01001814G0070 PH01001817G0090 PH01001819G0290 PH01001821G0090 PH01001827G0280 PH01001828G0100 PH01001829G0270 PH01001831G0240 PH01001832G0130 PH01001834G0290 PH01001837G0370 PH01001843G0200 PH01001845G0410 PH01001845G0480 PH01001851G0060 PH01001855G0080 PH01001859G0290 PH01001866G0440 PH01001868G0110 PH01001870G0200
PH01001875G0190 PH01001876G0270 PH01001880G0460 PH01001881G0030 PH01001881G0320 PH01001883G0240 PH01001884G0340 PH01001885G0110 PH01001889G0220 PH01001890G0340 PH01001891G0370 PH01001894G0150 PH01001895G0410 PH01001896G0200 PH01001897G0360 PH01001898G0230 PH01001902G0010 PH01001902G0020 PH01001902G0290 PH01001903G0020 PH01001903G0030 PH01001907G0090 PH01001911G0130 PH01001912G0140 PH01001914G0200
PH01001914G0370 PH01001915G0220 PH01001916G0070 PH01001917G0310 PH01001918G0350 PH01001927G0010 PH01001928G0180 PH01001932G0190 PH01001939G0120 PH01001939G0300 PH01001943G0290 PH01001943G0340 PH01001947G0400 PH01001948G0190 PH01001949G0050 PH01001954G0010 PH01001954G0120 PH01001955G0160 PH01001957G0020 PH01001962G0190 PH01001962G0200 PH01001963G0190 PH01001963G0360 PH01001965G0100 PH01001968G0050
PH01001970G0300 PH01001972G0360 PH01001974G0340 PH01001975G0240 PH01001975G0390 PH01001982G0390 PH01001983G0100 PH01001984G0080 PH01001985G0220 PH01001988G0100 PH01001994G0060 PH01001996G0040 PH01001998G0220 PH01002000G0220 PH01002002G0290 PH01002002G0400 PH01002003G0190 PH01002004G0180 PH01002005G0300 PH01002007G0060 PH01002007G0190 PH01002008G0020 PH01002010G0310 PH01002012G0310 PH01002016G0130
PH01002017G0040 PH01002017G0200 PH01002018G0330 PH01002021G0200 PH01002027G0250 PH01002028G0090 PH01002030G0040 PH01002031G0230 PH01002032G0060 PH01002033G0310 PH01002036G0090 PH01002036G0150 PH01002039G0060 PH01002045G0440 PH01002048G0180 PH01002049G0150 PH01002050G0070 PH01002050G0280 PH01002055G0300 PH01002057G0150 PH01002058G0060 PH01002058G0210 PH01002059G0180 PH01002061G0300 PH01002064G0150
PH01002069G0120 PH01002082G0040 PH01002083G0140 PH01002091G0300 PH01002097G0110 PH01002098G0340 PH01002099G0080 PH01002100G0320 PH01002103G0230 PH01002103G0280 PH01002103G0440 PH01002115G0100 PH01002115G0150 PH01002119G0300 PH01002121G0280 PH01002122G0040 PH01002122G0380 PH01002124G0100 PH01002126G0150 PH01002130G0210 PH01002139G0140 PH01002139G0190 PH01002142G0290 PH01002143G0220 PH01002146G0170
PH01002147G0180 PH01002148G0030 PH01002152G0020 PH01002156G0080 PH01002156G0090 PH01002157G0270 PH01002158G0240 PH01002160G0120 PH01002161G0290 PH01002164G0150 PH01002164G0210 PH01002167G0230 PH01002168G0040 PH01002168G0300 PH01002169G0300 PH01002169G0400 PH01002172G0180 PH01002178G0110 PH01002181G0070 PH01002182G0120 PH01002182G0230 PH01002187G0150 PH01002188G0190 PH01002192G0250 PH01002194G0140
PH01002197G0120 PH01002199G0150 PH01002203G0040 PH01002203G0080 PH01002203G0160 PH01002204G0020 PH01002204G0210 PH01002205G0140 PH01002212G0160 PH01002213G0250 PH01002213G0360 PH01002220G0020 PH01002221G0200 PH01002226G0110 PH01002226G0250 PH01002227G0070 PH01002229G0040 PH01002231G0220 PH01002233G0330 PH01002238G0320 PH01002240G0030 PH01002242G0120 PH01002244G0140 PH01002245G0190 PH01002246G0200
PH01002246G0310 PH01002252G0350 PH01002255G0240 PH01002257G0180 PH01002258G0470 PH01002259G0120 PH01002267G0030 PH01002268G0190 PH01002269G0090 PH01002270G0240 PH01002273G0270 PH01002278G0200 PH01002279G0050 PH01002281G0150 PH01002285G0270 PH01002294G0240 PH01002295G0060 PH01002296G0060 PH01002298G0160 PH01002312G0240 PH01002314G0160 PH01002316G0320 PH01002324G0270 PH01002326G0350 PH01002328G0150
PH01002329G0030 PH01002329G0250 PH01002335G0210 PH01002335G0270 PH01002335G0290 PH01002335G0340 PH01002336G0270 PH01002340G0150 PH01002341G0180 PH01002343G0100 PH01002343G0290 PH01002343G0320 PH01002344G0050 PH01002346G0200 PH01002350G0220 PH01002350G0270 PH01002352G0080 PH01002353G0030 PH01002353G0070 PH01002361G0050 PH01002363G0020 PH01002364G0110 PH01002364G0120 PH01002367G0010 PH01002367G0060
PH01002370G0230 PH01002374G0150 PH01002380G0030 PH01002382G0040 PH01002385G0030 PH01002388G0360 PH01002390G0110 PH01002394G0170 PH01002396G0010 PH01002396G0040 PH01002396G0190 PH01002397G0060 PH01002397G0070 PH01002400G0020 PH01002405G0090 PH01002407G0070 PH01002407G0140 PH01002410G0070 PH01002416G0140 PH01002418G0250 PH01002419G0380 PH01002421G0060 PH01002421G0280 PH01002424G0100 PH01002424G0210
PH01002424G0250 PH01002425G0170 PH01002425G0240 PH01002431G0090 PH01002434G0030 PH01002437G0340 PH01002438G0040 PH01002441G0040 PH01002442G0050 PH01002446G0140 PH01002448G0020 PH01002448G0200 PH01002452G0120 PH01002456G0150 PH01002460G0150 PH01002461G0200 PH01002461G0290 PH01002461G0300 PH01002467G0170 PH01002472G0200 PH01002475G0070 PH01002482G0150 PH01002482G0180 PH01002483G0020 PH01002485G0110
PH01002495G0170 PH01002498G0040 PH01002501G0330 PH01002502G0070 PH01002506G0180 PH01002512G0020 PH01002513G0070 PH01002514G0220 PH01002517G0190 PH01002517G0200 PH01002520G0130 PH01002523G0030 PH01002526G0340 PH01002527G0200 PH01002537G0050 PH01002537G0190 PH01002541G0210 PH01002545G0230 PH01002554G0110 PH01002557G0050 PH01002557G0100 PH01002557G0120 PH01002558G0060 PH01002561G0100 PH01002562G0200
PH01002564G0170 PH01002570G0180 PH01002570G0300 PH01002571G0130 PH01002571G0210 PH01002574G0060 PH01002582G0030 PH01002584G0110 PH01002584G0240 PH01002592G0270 PH01002600G0250 PH01002603G0200 PH01002605G0280 PH01002606G0160 PH01002609G0030 PH01002610G0060 PH01002610G0120 PH01002612G0130 PH01002612G0290 PH01002615G0310 PH01002618G0040 PH01002620G0300 PH01002621G0030 PH01002623G0110 PH01002624G0180
PH01002627G0070 PH01002627G0250 PH01002632G0250 PH01002633G0070 PH01002638G0070 PH01002639G0140 PH01002645G0100 PH01002645G0130 PH01002645G0260 PH01002647G0160 PH01002648G0250 PH01002654G0090 PH01002656G0160 PH01002663G0030 PH01002663G0280 PH01002667G0150 PH01002667G0230 PH01002675G0140 PH01002679G0230 PH01002682G0090 PH01002684G0020 PH01002684G0050 PH01002687G0220 PH01002692G0240 PH01002698G0140
PH01002699G0120 PH01002702G0180 PH01002705G0040 PH01002707G0030 PH01002709G0230 PH01002711G0230 PH01002714G0180 PH01002718G0180 PH01002723G0020 PH01002723G0030 PH01002726G0060 PH01002727G0070 PH01002739G0330 PH01002740G0380 PH01002747G0190 PH01002747G0220 PH01002754G0240 PH01002755G0160 PH01002763G0010 PH01002767G0210 PH01002773G0050 PH01002776G0100 PH01002777G0100 PH01002779G0040 PH01002783G0120
PH01002783G0220 PH01002792G0260 PH01002792G0300 PH01002795G0230 PH01002799G0130 PH01002804G0180 PH01002804G0240 PH01002814G0230 PH01002820G0150 PH01002825G0080 PH01002825G0120 PH01002840G0120 PH01002841G0120 PH01002846G0180 PH01002849G0030 PH01002849G0250 PH01002850G0010 PH01002851G0080 PH01002851G0270 PH01002855G0130 PH01002860G0040 PH01002861G0060 PH01002864G0040 PH01002864G0120 PH01002868G0010
PH01002869G0190 PH01002870G0150 PH01002880G0090 PH01002883G0020 PH01002887G0300 PH01002891G0050 PH01002892G0220 PH01002902G0100 PH01002902G0120 PH01002904G0190 PH01002905G0180 PH01002908G0200 PH01002908G0270 PH01002909G0090 PH01002916G0210 PH01002918G0100 PH01002921G0110 PH01002925G0110 PH01002936G0100 PH01002938G0010 PH01002938G0080 PH01002944G0220 PH01002945G0250 PH01002954G0020 PH01002955G0050
PH01002959G0130 PH01002962G0290 PH01002963G0090 PH01002968G0180 PH01002970G0210 PH01002971G0120 PH01002971G0160 PH01002971G0170 PH01002980G0130 PH01002993G0180 PH01002996G0020 PH01002998G0230 PH01002999G0080 PH01003006G0150 PH01003007G0250 PH01003018G0160 PH01003018G0200 PH01003021G0130 PH01003023G0320 PH01003036G0080 PH01003040G0200 PH01003043G0010 PH01003045G0020 PH01003053G0120 PH01003057G0090
PH01003058G0170 PH01003059G0220 PH01003059G0230 PH01003060G0200 PH01003062G0140 PH01003064G0210 PH01003071G0070 PH01003073G0070 PH01003077G0180 PH01003086G0220 PH01003092G0070 PH01003092G0290 PH01003098G0170 PH01003100G0060 PH01003109G0020 PH01003109G0070 PH01003109G0100 PH01003111G0150 PH01003120G0170 PH01003129G0210 PH01003130G0150 PH01003136G0020 PH01003142G0200 PH01003145G0030 PH01003149G0220
PH01003151G0140 PH01003158G0120 PH01003160G0100 PH01003162G0150 PH01003163G0170 PH01003178G0090 PH01003179G0180 PH01003190G0060 PH01003202G0120 PH01003205G0140 PH01003207G0090 PH01003207G0210 PH01003211G0040 PH01003231G0190 PH01003231G0200 PH01003234G0160 PH01003236G0100 PH01003237G0170 PH01003239G0150 PH01003240G0050 PH01003240G0100 PH01003243G0250 PH01003247G0020 PH01003258G0080 PH01003261G0020
PH01003267G0140 PH01003272G0100 PH01003280G0040 PH01003284G0150 PH01003289G0190 PH01003290G0220 PH01003299G0020 PH01003310G0120 PH01003314G0040 PH01003328G0010 PH01003332G0210 PH01003334G0030 PH01003334G0070 PH01003344G0050 PH01003345G0100 PH01003348G0170 PH01003350G0070 PH01003353G0080 PH01003355G0260 PH01003357G0100 PH01003357G0120 PH01003367G0200 PH01003372G0050 PH01003375G0030 PH01003376G0020
PH01003380G0220 PH01003391G0180 PH01003394G0070 PH01003401G0160 PH01003417G0090 PH01003418G0100 PH01003422G0020 PH01003422G0200 PH01003429G0150 PH01003432G0190 PH01003436G0100 PH01003445G0010 PH01003445G0150 PH01003449G0120 PH01003451G0240 PH01003451G0250 PH01003454G0070 PH01003454G0110 PH01003460G0140 PH01003460G0160 PH01003465G0070 PH01003475G0200 PH01003482G0100 PH01003482G0160 PH01003490G0050
PH01003491G0110 PH01003491G0140 PH01003492G0050 PH01003503G0210 PH01003504G0190 PH01003505G0080 PH01003506G0010 PH01003506G0210 PH01003507G0140 PH01003517G0020 PH01003525G0130 PH01003526G0040 PH01003526G0130 PH01003528G0050 PH01003530G0160 PH01003531G0140 PH01003535G0170 PH01003539G0010 PH01003543G0110 PH01003549G0160 PH01003568G0010 PH01003569G0100 PH01003571G0210 PH01003577G0070 PH01003579G0150
PH01003584G0150 PH01003599G0120 PH01003602G0100 PH01003608G0010 PH01003609G0110 PH01003616G0080 PH01003617G0070 PH01003623G0100 PH01003627G0090 PH01003628G0150 PH01003628G0160 PH01003638G0120 PH01003644G0180 PH01003645G0140 PH01003652G0040 PH01003662G0020 PH01003662G0200 PH01003663G0220 PH01003664G0110 PH01003670G0030 PH01003670G0120 PH01003683G0160 PH01003684G0020 PH01003684G0100 PH01003686G0060
PH01003704G0140 PH01003704G0210 PH01003704G0250 PH01003710G0040 PH01003734G0050 PH01003751G0100 PH01003756G0080 PH01003758G0200 PH01003758G0210 PH01003760G0060 PH01003763G0110 PH01003796G0120 PH01003796G0130 PH01003797G0070 PH01003805G0010 PH01003817G0170 PH01003819G0200 PH01003820G0150 PH01003824G0130 PH01003828G0130 PH01003832G0080 PH01003837G0110 PH01003838G0010 PH01003848G0120 PH01003852G0090
PH01003853G0030 PH01003854G0120 PH01003854G0170 PH01003857G0110 PH01003880G0160 PH01003892G0010 PH01003894G0070 PH01003904G0140 PH01003905G0080 PH01003914G0010 PH01003916G0020 PH01003917G0020 PH01003928G0190 PH01003941G0030 PH01003943G0030 PH01003943G0040 PH01003948G0070 PH01003949G0080 PH01003949G0150 PH01003953G0070 PH01003954G0110 PH01003964G0010 PH01003970G0090 PH01003973G0140 PH01003980G0100
PH01003981G0020 PH01003994G0080 PH01004002G0020 PH01004006G0090 PH01004010G0010 PH01004010G0070 PH01004010G0130 PH01004012G0050 PH01004013G0070 PH01004020G0070 PH01004024G0040 PH01004032G0030 PH01004041G0090 PH01004043G0170 PH01004045G0170 PH01004047G0070 PH01004048G0080 PH01004053G0180 PH01004060G0040 PH01004061G0140 PH01004063G0040 PH01004066G0100 PH01004075G0080 PH01004078G0110 PH01004085G0080
PH01004090G0100 PH01004090G0110 PH01004098G0080 PH01004107G0090 PH01004114G0010 PH01004123G0090 PH01004130G0100 PH01004130G0180 PH01004134G0090 PH01004134G0130 PH01004135G0060 PH01004135G0070 PH01004147G0070 PH01004184G0100 PH01004186G0030 PH01004193G0100 PH01004194G0060 PH01004197G0080 PH01004245G0020 PH01004245G0140 PH01004246G0080 PH01004270G0030 PH01004270G0040 PH01004270G0050 PH01004270G0150
PH01004275G0110 PH01004280G0050 PH01004280G0170 PH01004293G0020 PH01004295G0070 PH01004307G0060 PH01004308G0070 PH01004320G0060 PH01004323G0010 PH01004326G0090 PH01004328G0130 PH01004335G0060 PH01004353G0020 PH01004360G0140 PH01004369G0010 PH01004389G0090 PH01004390G0120 PH01004397G0010 PH01004397G0090 PH01004403G0040 PH01004430G0090 PH01004432G0030 PH01004445G0050 PH01004446G0100 PH01004447G0090
PH01004456G0020 PH01004461G0140 PH01004493G0110 PH01004497G0040 PH01004507G0090 PH01004538G0120 PH01004539G0110 PH01004571G0090 PH01004574G0080 PH01004591G0080 PH01004598G0010 PH01004599G0160 PH01004602G0080 PH01004609G0080 PH01004615G0050 PH01004621G0030 PH01004624G0120 PH01004625G0060 PH01004627G0080 PH01004637G0120 PH01004638G0100 PH01004640G0020 PH01004640G0030 PH01004643G0060 PH01004651G0060
PH01004659G0050 PH01004659G0090 PH01004662G0070 PH01004686G0010 PH01004706G0090 PH01004711G0060 PH01004720G0080 PH01004727G0150 PH01004732G0010 PH01004743G0110 PH01004759G0150 PH01004769G0010 PH01004770G0010 PH01004774G0130 PH01004779G0050 PH01004796G0120 PH01004822G0050 PH01004823G0140 PH01004838G0030 PH01004840G0030 PH01004868G0060 PH01004883G0100 PH01004885G0050 PH01004895G0050 PH01004915G0020
PH01004930G0010 PH01004931G0020 PH01004959G0010 PH01004961G0060 PH01004969G0060 PH01004972G0050 PH01004979G0080 PH01004998G0090 PH01005022G0030 PH01005029G0040 PH01005033G0020 PH01005076G0020 PH01005081G0080 PH01005108G0050 PH01005109G0090 PH01005112G0010 PH01005121G0010 PH01005130G0050 PH01005137G0080 PH01005139G0110 PH01005177G0110 PH01005177G0120 PH01005187G0090 PH01005189G0020 PH01005227G0050
PH01005233G0120 PH01005237G0010 PH01005255G0070 PH01005277G0030 PH01005277G0050 PH01005277G0080 PH01005282G0030 PH01005293G0030 PH01005295G0040 PH01005306G0040 PH01005309G0080 PH01005309G0090 PH01005346G0020 PH01005352G0110 PH01005391G0020 PH01005397G0010 PH01005398G0010 PH01005411G0070 PH01005411G0080 PH01005426G0050 PH01005429G0020 PH01005436G0030 PH01005459G0100 PH01005465G0050 PH01005469G0070
PH01005477G0050 PH01005484G0020 PH01005507G0010 PH01005516G0020 PH01005560G0080 PH01005562G0100 PH01005567G0040 PH01005579G0050 PH01005591G0040 PH01005609G0070 PH01005612G0020 PH01005619G0070 PH01005698G0020 PH01005720G0010 PH01005724G0020 PH01005771G0040 PH01005803G0010 PH01005811G0080 PH01005842G0030 PH01005896G0050 PH01005914G0050 PH01005914G0060 PH01005916G0080 PH01005933G0010 PH01005966G0040
PH01005976G0040 PH01005993G0010 PH01006027G0040 PH01006038G0030 PH01006045G0050 PH01006046G0080 PH01006070G0040 PH01006136G0070 PH01006175G0030 PH01006176G0040 PH01006192G0010 PH01006201G0080 PH01006208G0040 PH01006228G0030 PH01006245G0040 PH01006257G0010 PH01006302G0080 PH01006310G0030 PH01006328G0050 PH01006330G0060 PH01006333G0040 PH01006362G0030 PH01006376G0030 PH01006475G0010 PH01006486G0060
PH01006528G0020 PH01006529G0050 PH01006598G0020 PH01006649G0050 PH01006702G0080 PH01006726G0020 PH01006766G0010 PH01006774G0060 PH01006808G0070 PH01006854G0010 PH01007014G0030 PH01007061G0020 PH01007064G0020 PH01007114G0040 PH01007173G0020 PH01007181G0050 PH01007234G0010 PH01007251G0010 PH01007469G0020 PH01007485G0020 PH01007498G0030 PH01007504G0010 PH01007612G0010 PH01007678G0020 PH01007713G0010
PH01007752G0020 PH01007780G0020 PH01007786G0030 PH01007795G0050 PH01007935G0020 PH01007972G0020 PH01008005G0010 PH01008007G0010 PH01008016G0010 PH01008016G0020 PH01008325G0020 PH01008333G0020 PH01008425G0010 PH01008425G0020 PH01008517G0020 PH01008628G0020 PH01008767G0010 PH01009771G0010 PH01009819G0010 PH01010110G0010 PH01010433G0020 PH01010554G0010 PH01010678G0010 PH01011016G0010 PH01011042G0020
PH01011203G0010 PH01011305G0010 PH01012908G0010 PH01013008G0010 PH01014665G0010 PH01014988G0010 PH01015485G0020 PH01019207G0010 PH01019336G0010 PH01022811G0010 PH01023678G0010 PH01024134G0010 PH01024410G0010 PH01027760G0010 PH01028510G0010 PH01031999G0010 PH01032364G0010 PH01033497G0010 PH01034586G0010 PH01034863G0010 PH01035592G0010 PH01035718G0010 PH01038273G0010 PH01042202G0010 PH01042209G0010
PH01042538G0010 PH01044240G0010 PH01044621G0010 PH01044665G0010 PH01046747G0010 PH01047573G0010 PH01047850G0010 PH01049243G0010 PH01049744G0010 PH01052673G0010 PH01056526G0010 PH01063291G0010 PH01065639G0010 PH01069816G0010 PH01073698G0010 PH01075115G0010 PH01075329G0010 PH01076749G0010 PH01077386G0010 PH01078407G0010 PH01078855G0010 PH01079158G0010 PH01081018G0010 PH01081087G0010 PH01081832G0010
PH01082816G0010 PH01082848G0010 PH01083427G0010 PH01084156G0010 PH01084788G0010 PH01084899G0010 PH01085210G0010 PH01086369G0010 PH01086596G0010 PH01087379G0010 PH01087563G0010 PH01087750G0010 PH01088680G0010 PH01089721G0010 PH01089941G0010 PH01090052G0010 PH01092672G0010 PH01092931G0010 PH01093156G0010 PH01094518G0010 PH01095084G0010 PH01104322G0010 PH01107020G0010 PH01108001G0010 PH01125242G0010
PH01128678G0010 PH01133596G0010 PH01134581G0010 PH01134604G0010 PH01134634G0010 PH01139026G0010 PH01142227G0010 PH01143550G0010 PH01145882G0010 PH01147058G0010 PH01147655G0010 PH01148782G0010 PH01148787G0010 PH01150099G0010 PH01150981G0010 PH01152362G0010 PH01152892G0010 PH01154100G0010 PH01154288G0010 PH01154788G0010 PH01154970G0010 PH01155338G0010 PH01155900G0010 PH01155911G0010 PH01156283G0010
PH01156540G0010 PH01156670G0010 PH01156673G0010 PH01157297G0010 PH01157414G0010 PH01157591G0010 PH01157768G0010 PH01158416G0010 PH01158466G0010 PH01158876G0010 PH01159023G0010 PH01160137G0010 PH01160333G0010 PH01160804G0010 PH01161534G0010 PH01161537G0010 PH01161603G0010 PH01161871G0010 PH01162164G0010 PH01162672G0010 PH01162872G0010 PH01163051G0010 PH01163386G0010 PH01164434G0010 PH01167345G0010
PH01167425G0010 PH01167993G0010 PH01168297G0010 PH01168667G0010 PH01168997G0010 PH01169704G0010 PH01170277G0010 PH01172213G0010 PH01172955G0010 PH01173456G0010 PH01173523G0010 PH01174035G0010 PH01174443G0010 PH01174751G0010 PH01175443G0010 PH01175610G0010 PH01176376G0010 PH01178334G0010 PH01178785G0010 PH01180128G0010 PH01180647G0010 PH01180739G0010 PH01182161G0010 PH01182528G0010 PH01182972G0010
PH01183803G0010 PH01184738G0010 PH01186410G0010 PH01186617G0010 PH01186739G0010 PH01188597G0010 PH01189898G0010 PH01190367G0010 PH01190548G0010 PH01190965G0010 PH01194034G0010 PH01195697G0010 PH01196610G0010 PH01197141G0010 PH01198176G0010 PH01202195G0010 PH01203102G0010 PH01209874G0010 PH01210328G0010 PH01211239G0010 PH01213953G0010 PH01215887G0010 PH01216882G0010 PH01220961G0010 PH01222555G0010
PH01224347G0010 PH01226593G0010 PH01228278G0010 PH01229360G0010 PH01232334G0010 PH01239508G0010 PH01242110G0010 PH01243124G0010 PH01244231G0010 PH01246511G0010 PH01247442G0010 PH01248306G0010 PH01249411G0010 PH01250395G0010 PH01250825G0010 PH01251073G0010 PH01252161G0010 PH01252181G0010 PH01252287G0010 PH01257269G0010 PH01257556G0010 PH01258086G0010 PH01260002G0010 PH01262588G0010 PH01262640G0010
PH01263067G0010 PH01264382G0010 PH01264417G0010 PH01265208G0010 PH01265997G0010 PH01266103G0010 PH01266783G0010 PH01269246G0010 PH01269467G0010 PH01272512G0010 PH01273048G0010 PH01273287G0010 PH01274339G0010 PH01274419G0010 PH01275960G0010 PH01276401G0010 PH01277904G0010 PH01278104G0010

Regulon: PH01000357G1080 targets
